Folate Metabolism in Chryseolinea serpens DSM 24574
Subsystem of EMBL GEMs Chryseolinea serpens DSM 24574, a genome-scale metabolic model of Chryseolinea serpens DSM 24574. It holds 12 reactions and 11 genes.
The model file names no subsystems; reactions are grouped by the subsystem or pathway that their identifiers have in BiGG, VMH, KEGG or MetaCyc, so a group may be only a fragment of its pathway.

1. Alkaline phosphatase  Dihydroneopterin (AKP1), EC 3.1.3.1
   2-Amino-4-hydroxy-6-(erythro-1,2,3-trihydroxypropyl)dihydropteridine triphosphate + 3 H2O => Dihydroneopterin + 2 H+ + 3 Phosphate  (cytosol)
   Genes: WP_073137160.1

2. Dihydrofolate reductase (DHFOR2)
   7,8-Dihydrofolate + NADP+ <=> NADPH + Folate  (cytosol)
   Genes: WP_073138407.1

3. Formate-tetrahydrofolate ligase (FTHFLi), EC 6.3.4.3
   ATP + Formate + 5,6,7,8-Tetrahydrofolate => 10-Formyltetrahydrofolate + ADP + Phosphate  (cytosol)
   Genes: WP_073142367.1

4. Methenyltetrahydrofolate cyclohydrolase (MTHFC), EC 3.5.4.9
   H2O + 5,10-Methenyltetrahydrofolate <=> 10-Formyltetrahydrofolate + H+  (cytosol)
   Genes: WP_073142367.1

5. Glycolaldehyde dehydrogenase (GCALDD), EC 1.2.1.21
   Glycolaldehyde + H2O + NAD+ => Glycolate + 2 H+ + NADH  (cytosol)
   Genes: WP_073141387.1 or WP_073142770.1

6. 2-amino-4-hydroxy-6-hydroxymethyldihydropteridine diphosphokinase (HPPK)
   ATP + 2 Amino 4 hydroxy 6 hydroxymethyl 7 8 dihydropteridine => AMP + H+ + 2 Amino 4 hydroxy 6 hydroxymethyl 7 8 dihydropteridine diphosphate  (cytosol)
   Genes: WP_073134899.1

7. Dihydropteroate synthase (FOLD3), EC 2.5.1.15
   4-Aminobenzoate + 2 Amino 4 hydroxy 6 hydroxymethyl 7 8 dihydropteridine diphosphate => Dihydropteroate + Diphosphate  (cytosol)
   Genes: WP_073133883.1 or WP_073134899.1

8. Methylenetetrahydrofolate dehydrogenase (NADP) (MTHFD), EC 1.5.1.5
   5,10-Methylenetetrahydrofolate + NADP+ <=> 5,10-Methenyltetrahydrofolate + NADPH  (cytosol)
   Genes: WP_073142367.1

9. Tetrahydrofolate aminomethyltransferase (THFAT), EC 2.1.2.10
   H2O + 5,10-Methenyltetrahydrofolate => 5-Formyltetrahydrofolate + H+  (cytosol)
   Genes: WP_073143022.1

10. Aminomethyltransferase (FOMETRi), EC 2.1.2.10
   5-Formyltetrahydrofolate + H+ => H2O + 5,10-Methenyltetrahydrofolate  (cytosol)
   Genes: WP_073134548.1

11. 5 formethyltetrahydrofolate cyclo ligase (FTHFCL), EC 6.3.3.2
   5-Formyltetrahydrofolate + ATP => ADP + 5,10-Methenyltetrahydrofolate + Phosphate  (cytosol)
   Genes: WP_073134548.1

12. 5 10 methylenetetrahydrofolatereductase  NADPH (MTHFR3), EC 1.5.1.20
   2 H+ + 5,10-Methylenetetrahydrofolate + NADPH => 5-Methyltetrahydrofolate + NADP+  (cytosol)
   Genes: WP_073132613.1 or WP_073140238.1